Organism: Brassica rapa FPsc
Source: Brapa_fpscCyc enzyme list, placed on PMN pathways by enzyme name (computationally predicted pathway/genome database)

Reaction steps:
1. prenyl diphosphate + 3-methylbut-3-en-1-yl diphosphate => geranyl diphosphate + diphosphate (EC 2.5.1.1)
   enzyme: geranyl diphosphate synthase, encoded by Brara.K00702, Brara.I01092, Brara.C03775, Brara.K01292, Brara.F03517, Brara.H01695, Brara.B03004, Brara.E00961, Brara.E02189, Brara.E02672, Brara.A00190, Brara.C01749, Brara.C03530, Brara.D01424, Brara.I04518
2. geranyl diphosphate + H2O => (3S)-linalool + diphosphate (EC 4.2.3.25)
   enzyme: (3S)-linalool synthase, encoded by Brara.I01492

Genes (16): Brara.K00702, Brara.I01092, Brara.C03775, Brara.K01292, Brara.F03517, Brara.H01695, Brara.B03004, Brara.E00961, Brara.E02189, Brara.E02672, Brara.A00190, Brara.C01749, Brara.C03530, Brara.D01424, Brara.I04518, Brara.I01492

This is the pathway (3S)-linalool biosynthesis

Identifier: PWY-7141
Synonyms: (S)-linalool biosynthesis; S-(+)-linalool biosynthesis
Pathway class: Aroma Compound Biosynthesis; Linalool Biosynthesis
Linked pathways: prenyl diphosphate -> mevalonate pathway I
Expected taxonomic range: Eukaryota
Expected taxonomic range: Eukaryota
References: PMID 15031409, 17440821, 15668008, 21488169, 11848932, 7864636, 20675444

Summary (from the reference record of this pathway):
General Background Linalool (3,7-dimethyl-1,6-octadien-3-ol), also spelt linaloöl) is an acyclic monoterpene alcohol with a pleasant fragrance associated with a diverse array of plants [PMID 7522061]. It is found in lavender, bergamot, jasmine, basil, rosemary, sage, star-anise, cinnamon, clove, nutmeg, coriander, cardamom, ginger, black pepper and mandarin, and is one of the three terpene compounds principally responsible for Muscat aroma. Linalool is a primary compound in floral scent research. Both enantiomeric forms, (3R)-linalool and (3S)-linalool, occur in nature. Linalool is involved as an attractant in plant interactions with pollinators, herbivores and parasitoids. It has also been shown to be induced by artificial wounding and by jasmonic acid [PMID 17440821]. The de novo synthesis of linalool has been demonstrated in floral tissues [PMID 17440821], barks and roots. Junipers, dicots and monocots emit linalool along with other monoterpenoids. Even though fungi typically do not produce monoterpenes, the de novo synthesis of linalool was demonstrate in some fungi, including the wine yeast strain, Saccharomyces cerevisiae M522, in the absence of grape derived precursors [PMID 15668008]. Recently, it has been demonstrated that linalool is a potent precursor for an advanced biofuel. It can be chemically converted to 1-methyl-cyclopent-2-enol and isobutylene. Dehydration of the alcohol gives rise to methylcyclopentadiene dimers which can be converted into a high density fuel [PMID 21488169]. About this Pathway This pathway naturally occurs in the plant Clarkia breweri, which produces a variety of terpenoids, with (3S)-linalool being a predominant one. GPP synthase (GPPS) catalyzes the synthesis of the C10 monoterpene geranyl diphosphate (GPP) from the C5 compounds isopentenyl diphosphate and dimethylallyl diphosphate [PMID 11848932]. A cDNA encoding the small subunit of the enzyme was isolated from Clarkia breweri and shown to have 45% amino acid sequence identity to the Mentha x piperita GPPS small subunit (GPPS.SSU) [PMID 15031409]. When the Clarkia breweri small subunit was coexpressed with the large subunit of GPPS from Mentha x piperita, it demonstrated geranyl diphosphate synthase activity in vitro [PMID 15031409]. The gene encoding the large subunit of the enzyme has not yet been isolated from Clarkia breweri. (3S)-linalool is produced in a single step from geranylpyrophosphate (GPP) by the monomeric enzyme EC 4.2.3.25, S-linalool synthase (LIS) [PMID 7864636]. LIS activity is detected only in floral tissues of the plant. The pathway was engineered in Saccharomyces cerevisiae to promote the production of (3S)-linalool for commercial purposes. The HMG genes were mutated in Saccharomyces cerevisiae to increase flux through the mevalonate pathway, giving rise to a higher yield of the precursor geranyl diphosphate. The Clarkia breweri Lis gene was simultaneously introduced to produce (S)-linalool synthase which led to enhanced synthesis of (3S)-linalool in yeast [PMID 20675444].
